IMP biosynthesis via de novo pathway in Henriciella algicola

Class: Purine metabolism. Proteins placed by automatic annotation (unreviewed entries).

Sub-pathway: IMP from 5-formamido-1-(5-phospho-D-ribosyl)imidazole-4-carboxamide
Step 1 of 1: IMP cyclohydrolase (EC 3.5.4.10); phosphoribosylaminoimidazolecarboxamide formyltransferase (EC 2.1.2.3). Genes: purH (D1222_05510, A0A399RJ12)
  IMP + H2O = 5-formamido-1-(5-phospho-D-ribosyl)imidazole-4-carboxamide [RHEA:18445]
  (6R)-10-formyltetrahydrofolate + 5-amino-1-(5-phospho-beta-D-ribosyl)imidazole-4-carboxamide = 5-formamido-1-(5-phospho-D-ribosyl)imidazole-4-carboxamide + (6S)-5,6,7,8-tetrahydrofolate [RHEA:22192]

Sub-pathway: N(1)-(5-phospho-D-ribosyl)glycinamide from 5-phospho-alpha-D-ribose 1-diphosphate
Step 1 of 2: amidophosphoribosyltransferase (EC 2.4.2.14). Genes: purF (D1222_09885, A0A399RFN9)
  5-phospho-beta-D-ribosylamine + L-glutamate + diphosphate = 5-phospho-alpha-D-ribose 1-diphosphate + L-glutamine + H2O [RHEA:14905]
Step 2 of 2: phosphoribosylamine--glycine ligase (EC 6.3.4.13). Genes: purD (D1222_10695, A0A399RGV9)
  5-phospho-beta-D-ribosylamine + glycine + ATP = N(1)-(5-phospho-beta-D-ribosyl)glycinamide + ADP + phosphate + H(+) [RHEA:17453]

Sub-pathway: N(2)-formyl-N(1)-(5-phospho-D-ribosyl)glycinamide from N(1)-(5-phospho-D-ribosyl)glycinamide (10-formyl THF route)
Step 1 of 1: phosphoribosylglycinamide formyltransferase 1 (EC 2.1.2.2). Genes: purN (D1222_10185, A0A399RE03)
  N(1)-(5-phospho-beta-D-ribosyl)glycinamide + (6R)-10-formyltetrahydrofolate = N(2)-formyl-N(1)-(5-phospho-beta-D-ribosyl)glycinamide + (6S)-5,6,7,8-tetrahydrofolate + H(+) [RHEA:15053]

Sub-pathway: 5-amino-1-(5-phospho-D-ribosyl)imidazole from N(2)-formyl-N(1)-(5-phospho-D-ribosyl)glycinamide
Step 1 of 2: phosphoribosylformylglycinamidine synthase (EC 6.3.5.3). Genes: purS (D1222_13645, A0A399RBQ2), purL (D1222_02635, A0A399RQH6)
  N(2)-formyl-N(1)-(5-phospho-beta-D-ribosyl)glycinamide + L-glutamine + ATP + H2O = 2-formamido-N(1)-(5-O-phospho-beta-D-ribosyl)acetamidine + L-glutamate + ADP + phosphate + H(+) [RHEA:17129]
Step 1 of 2: phosphoribosylformylglycinamidine synthase (EC 6.3.5.3); glutaminase (EC 3.5.1.2). Genes: purQ (D1222_02675, A0A399RHU4)
  N(2)-formyl-N(1)-(5-phospho-beta-D-ribosyl)glycinamide + L-glutamine + ATP + H2O = 2-formamido-N(1)-(5-O-phospho-beta-D-ribosyl)acetamidine + L-glutamate + ADP + phosphate + H(+) [RHEA:17129]
  L-glutamine + H2O = L-glutamate + NH4(+) [RHEA:15889]
Step 2 of 2: phosphoribosylformylglycinamidine cyclo-ligase (EC 6.3.3.1). Genes: purM (D1222_10190, A0A399RFV9)
  2-formamido-N(1)-(5-O-phospho-beta-D-ribosyl)acetamidine + ATP = 5-amino-1-(5-phospho-beta-D-ribosyl)imidazole + ADP + phosphate + H(+) [RHEA:23032]

Sub-pathway: 5-amino-1-(5-phospho-D-ribosyl)imidazole-4-carboxylate from 5-amino-1-(5-phospho-D-ribosyl)imidazole (N5-CAIR route)
Step 1 of 2: 5-(carboxyamino)imidazole ribonucleotide synthase (EC 6.3.4.18). Genes: purK (D1222_04935, A0A399RP19)
  5-amino-1-(5-phospho-beta-D-ribosyl)imidazole + hydrogencarbonate + ATP = 5-carboxyamino-1-(5-phospho-D-ribosyl)imidazole + ADP + phosphate + 2 H(+) [RHEA:19317]
Step 2 of 2: 5-(carboxyamino)imidazole ribonucleotide mutase (EC 5.4.99.18). Genes: purE (D1222_04930, A0A399RQK3)
  5-carboxyamino-1-(5-phospho-D-ribosyl)imidazole + H(+) = 5-amino-1-(5-phospho-D-ribosyl)imidazole-4-carboxylate [RHEA:13193]

Sub-pathway: 5-amino-1-(5-phospho-D-ribosyl)imidazole-4-carboxamide from 5-amino-1-(5-phospho-D-ribosyl)imidazole-4-carboxylate
Step 1 of 2: phosphoribosylaminoimidazolesuccinocarboxamide synthase (EC 6.3.2.6). Genes: purC (D1222_13635, A0A399RBX6)
  5-amino-1-(5-phospho-D-ribosyl)imidazole-4-carboxylate + L-aspartate + ATP = (2S)-2-[5-amino-1-(5-phospho-beta-D-ribosyl)imidazole-4-carboxamido]succinate + ADP + phosphate + 2 H(+) [RHEA:22628]
Step 2 of 2: adenylosuccinate lyase (EC 4.3.2.2). Genes: D1222_14610 (A0A399RDM6)
  (2S)-2-[5-amino-1-(5-phospho-beta-D-ribosyl)imidazole-4-carboxamido]succinate = 5-amino-1-(5-phospho-beta-D-ribosyl)imidazole-4-carboxamide + fumarate [RHEA:23920]
  N(6)-(1,2-dicarboxyethyl)-AMP = fumarate + AMP [RHEA:16853]
